ADP-L-glycero-beta-D-manno-heptose biosynthesis in Caballeronia zhejiangensis

Class: Nucleotide-sugar biosynthesis. Proteins placed by automatic annotation (unreviewed entries).

Sub-pathway: ADP-L-glycero-beta-D-manno-heptose from D-glycero-beta-D-manno-heptose 7-phosphate
Step 4 of 4: ADP-glyceromanno-heptose 6-epimerase (EC 5.1.3.20). Genes: hldD (BG60_10110, A0A656QFV3)
  ADP-D-glycero-beta-D-manno-heptose = ADP-L-glycero-beta-D-manno-heptose [RHEA:17577]
